Protoheme biosynthesis in Cloacibacterium normanense

Class: Porphyrin-containing compound metabolism. Proteins placed by automatic annotation (unreviewed entries).

Sub-pathway: protoheme from protoporphyrin-IX
Step 1 of 1: protoporphyrin ferrochelatase (EC 4.98.1.1); coproporphyrin ferrochelatase (EC 4.99.1.9). Genes: hemH (BHF72_0213, A0A1E5UCN0)
  heme b + 2 H(+) = protoporphyrin IX + Fe(2+) [RHEA:22584]
  Fe-coproporphyrin III + 2 H(+) = coproporphyrin III + Fe(2+) [RHEA:49572]
